Gut microbiome atlas model msp_1280: Ubiquinone and other terpenoid-quinone biosynthesis
Organism: Elusimicrobia bacterium UBA1436 (metagenomic species pangenome msp_1280)
4 reactions.
The model file names no subsystems; reactions are grouped by the subsystem or pathway that their identifiers have in BiGG, VMH, KEGG or MetaCyc, so a group may be only a fragment of its pathway.

1. L-Tyrosine:2-oxoglutarate aminotransferase, EC 2.6.1.1, 2.6.1.1, 2.6.1.9, 2.6.1.5, 2.6.1.57, 2.6.1.9
   2-Oxoglutarate + L-Tyrosine <=> L-Glutamate + p-hydroxyphenylpyruvate  (cytosol)

2. 4-Coumarate:CoA ligase (AMP-forming), EC 6.2.1.12
   ATP + CoA + H+ + 4-Coumarate => PPi + AMP + 4-Coumaroyl-CoA  (cytosol)

3. Octaprenyl-hydroxybenzoate decarboxylase, EC 4.1.1.-
   H+ + 3-Octaprenyl-4-hydroxybenzoate => CO2 + 2-Octaprenylphenol  (cytosol)

4. rxn11642, EC 4.1.1.-
   CO2 + 2-Polyprenylphenol <=> H+ + 4-Hydroxy-3-polyprenylbenzoate  (cytosol)